Organism: Comamonas aquatica DA1877. Proteins placed by automatic annotation (unreviewed entries).

Sub-pathway: succinyl-CoA from propanoyl-CoA
Step 1 of 3: propionyl-CoA carboxylase (EC 6.4.1.3). Genes: AX13_08855 (A0A014MAX0)
  propanoyl-CoA + hydrogencarbonate + ATP = (S)-methylmalonyl-CoA + ADP + phosphate + H(+) [RHEA:23720]

Pathway: propanoyl-CoA degradation (metabolic intermediate metabolism) in Comamonas aquatica DA1877.
